# Cell cycle organisation > DNA replication > initiation > CDC45-recruitment factor (MCM10)

Organism: Lupinus albus
Source: MapMan bin assignment (PLAZA 5.0)

Genes assigned to this bin (1):
- Lalb_Chr23g0265011

Identifier: 13.2.2.3
Parent bin: Cell cycle organisation > DNA replication > initiation
